ecModel_batch_curated (Yeast-Species-GEMs, ec_Dekkera_bruxellensis_GEM): Reactions with no subsystem (part 10 of 17)
Organism: Brettanomyces bruxellensis
3295 reactions and 604 genes.

reaction | equation | compartment | EC | gene rule | PMID
phosphatidate (1-18:0, 2-18:1) transport, cell envelope-ER membrane (reversible) | phosphatidate (1-18:0, 2-18:1) [endoplasmic reticulum membrane] -> phosphatidate (1-18:0, 2-18:1) [cell envelope] | several | - | - | -
phosphatidate (1-18:0, 2-18:1) transport, cell envelope-ER membrane | phosphatidate (1-18:0, 2-18:1) [cell envelope] -> phosphatidate (1-18:0, 2-18:1) [endoplasmic reticulum membrane] | several | - | - | -
CDP-diacylglycerol synthase (1-18:1, 2-18:1), ER membrane (No1) | H+ [endoplasmic reticulum membrane] + phosphatidate (1-18:1, 2-18:1) [endoplasmic reticulum membrane] + CTP [endoplasmic reticulum membrane] + 3.1141e-05 prot_A0A3F2Y9S9 [cytoplasm] -> diphosphate [endoplasmic reticulum membrane] + CDP-diacylglycerol (1-18:1, 2-18:1) [endoplasmic reticulum membrane] | several | - | A0A3F2Y9S9_DEKBR | -
CDP-diacylglycerol synthase (1-18:1, 2-18:1), ER membrane (reversible) (No1) | diphosphate [endoplasmic reticulum membrane] + CDP-diacylglycerol (1-18:1, 2-18:1) [endoplasmic reticulum membrane] + 3.1141e-05 prot_A0A3F2Y9S9 [cytoplasm] -> H+ [endoplasmic reticulum membrane] + phosphatidate (1-18:1, 2-18:1) [endoplasmic reticulum membrane] + CTP [endoplasmic reticulum membrane] | several | - | A0A3F2Y9S9_DEKBR | -
phosphatidate (1-18:1, 2-18:1) transport, ER membrane-Golgi membrane | phosphatidate (1-18:1, 2-18:1) [endoplasmic reticulum membrane] -> phosphatidate (1-18:1, 2-18:1) [Golgi membrane] | several | - | - | -
PA kinase (1-18:1, 2-18:1), Golgi membrane | phosphatidate (1-18:1, 2-18:1) + ATP -> ADP + 1,2-diacylglycerol 3-diphosphate (1-18:1, 2-18:1) | Golgi membrane | - | - | -
PA kinase (1-18:1, 2-18:1), Golgi membrane (reversible) | ADP + 1,2-diacylglycerol 3-diphosphate (1-18:1, 2-18:1) -> phosphatidate (1-18:1, 2-18:1) + ATP | Golgi membrane | - | - | -
phosphatidate (1-18:1, 2-18:1) transport, ER membrane-Golgi membrane (reversible) | phosphatidate (1-18:1, 2-18:1) [Golgi membrane] -> phosphatidate (1-18:1, 2-18:1) [endoplasmic reticulum membrane] | several | - | - | -
phosphatidate (1-18:1, 2-18:1) transport, ER membrane-vacuolar membrane | phosphatidate (1-18:1, 2-18:1) [endoplasmic reticulum membrane] -> phosphatidate (1-18:1, 2-18:1) [vacuolar membrane] | several | - | - | -
PA kinase (1-18:1, 2-18:1), vacuolar membrane | phosphatidate (1-18:1, 2-18:1) + ATP -> ADP + 1,2-diacylglycerol 3-diphosphate (1-18:1, 2-18:1) | vacuolar membrane | - | - | -
PA kinase (1-18:1, 2-18:1), vacuolar membrane (reversible) | ADP + 1,2-diacylglycerol 3-diphosphate (1-18:1, 2-18:1) -> phosphatidate (1-18:1, 2-18:1) + ATP | vacuolar membrane | - | - | -
phosphatidate (1-18:1, 2-18:1) transport, ER membrane-vacuolar membrane (reversible) | phosphatidate (1-18:1, 2-18:1) [vacuolar membrane] -> phosphatidate (1-18:1, 2-18:1) [endoplasmic reticulum membrane] | several | - | - | -
phosphatidate (1-18:1, 2-18:1) [endoplasmic reticulum membrane] SLIME rxn | phosphatidate (1-18:1, 2-18:1) [endoplasmic reticulum membrane] -> 0.700978 phosphatidate backbone [endoplasmic reticulum membrane] + 0.564934 C18:1 chain [cytoplasm] | several | - | - | -
phosphatidate (1-18:1, 2-18:1) transport, lipid particle-ER membrane (reversible) | phosphatidate (1-18:1, 2-18:1) [endoplasmic reticulum membrane] -> phosphatidate (1-18:1, 2-18:1) [lipid particle] | several | - | - | -
phosphatidate (1-18:1, 2-18:1) transport, lipid particle-ER membrane | phosphatidate (1-18:1, 2-18:1) [lipid particle] -> phosphatidate (1-18:1, 2-18:1) [endoplasmic reticulum membrane] | several | - | - | -
phosphatidate (1-18:1, 2-18:1) transport, cell envelope-ER membrane (reversible) | phosphatidate (1-18:1, 2-18:1) [endoplasmic reticulum membrane] -> phosphatidate (1-18:1, 2-18:1) [cell envelope] | several | - | - | -
phosphatidate (1-18:1, 2-18:1) transport, cell envelope-ER membrane | phosphatidate (1-18:1, 2-18:1) [cell envelope] -> phosphatidate (1-18:1, 2-18:1) [endoplasmic reticulum membrane] | several | - | - | -
draw_prot_A0A3F2Y9U2 | 112.778 prot_pool -> prot_A0A3F2Y9U2 | cytoplasm | - | A0A3F2Y9U2_DEKBR | -
draw_prot_A0A3F2Y9U9 | 39.063 prot_pool -> prot_A0A3F2Y9U9 | cytoplasm | - | A0A3F2Y9U9_DEKBR | -
draw_prot_A0A3F2Y9V2 | 27.032 prot_pool -> prot_A0A3F2Y9V2 | cytoplasm | - | A0A3F2Y9V2_DEKBR | -
draw_prot_A0A3F2Y9W2 | 11.2809 prot_pool -> prot_A0A3F2Y9W2 | cytoplasm | - | A0A3F2Y9W2_DEKBR | -
draw_prot_A0A3F2Y9W7 | 25.5001 prot_pool -> prot_A0A3F2Y9W7 | cytoplasm | - | A0A3F2Y9W7_DEKBR | -
5-methylthio-5-deoxy-D-ribulose 1-phosphate dehydratase (No1) | S-methyl-5-thio-D-ribulose 1-phosphate + 1.6835e-05 prot_A0A3F2Y9W7 -> 5-(methylsulfanyl)-2,3-dioxopentyl phosphate + H2O | cytoplasm | - | A0A3F2Y9W7_DEKBR | -
draw_prot_A0A3F2Y9W9 | 56.2888 prot_pool -> prot_A0A3F2Y9W9 | cytoplasm | - | A0A3F2Y9W9_DEKBR | -
draw_prot_A0A3F2Y9X1 | 72.839 prot_pool -> prot_A0A3F2Y9X1 | cytoplasm | - | A0A3F2Y9X1_DEKBR | -
draw_prot_A0A3F2Y9X3 | 180.467 prot_pool -> prot_A0A3F2Y9X3 | cytoplasm | - | A0A3F2Y9X3_DEKBR | -
draw_prot_A0A3F2Y9Z0 | 35.6214 prot_pool -> prot_A0A3F2Y9Z0 | cytoplasm | - | A0A3F2Y9Z0_DEKBR | -
draw_prot_A0A3F2Y9Z8 | 47.9427 prot_pool -> prot_A0A3F2Y9Z8 | cytoplasm | - | A0A3F2Y9Z8_DEKBR | -
draw_prot_A0A3F2YA02 | 44.7236 prot_pool -> prot_A0A3F2YA02 | cytoplasm | - | A0A3F2YA02_DEKBR | -
draw_prot_A0A3F2YA04 | 30.8043 prot_pool -> prot_A0A3F2YA04 | cytoplasm | - | A0A3F2YA04_DEKBR | -
draw_prot_A0A3F2YA20 | 54.6606 prot_pool -> prot_A0A3F2YA20 | cytoplasm | - | A0A3F2YA20_DEKBR | -
draw_prot_A0A3F2YA64 | 66.6395 prot_pool -> prot_A0A3F2YA64 | cytoplasm | - | A0A3F2YA64_DEKBR | -
draw_prot_A0A3F2YA65 | 59.1527 prot_pool -> prot_A0A3F2YA65 | cytoplasm | - | A0A3F2YA65_DEKBR | -
draw_prot_A0A3F2YA85 | 42.7162 prot_pool -> prot_A0A3F2YA85 | cytoplasm | - | A0A3F2YA85_DEKBR | -
draw_prot_A0A3F2YAB8 | 39.0436 prot_pool -> prot_A0A3F2YAB8 | cytoplasm | - | A0A3F2YAB8_DEKBR | -
draw_prot_A0A3F2YAC7 | 45.6644 prot_pool -> prot_A0A3F2YAC7 | cytoplasm | - | A0A3F2YAC7_DEKBR | -
draw_prot_A0A3F2YAF5 | 38.8772 prot_pool -> prot_A0A3F2YAF5 | cytoplasm | - | A0A3F2YAF5_DEKBR | -
draw_prot_A0A3F2YAF6 | 55.9789 prot_pool -> prot_A0A3F2YAF6 | cytoplasm | - | A0A3F2YAF6_DEKBR | -
ATP:D-fructose 6-phosphotransferase (No1) | ATP + D-fructose + 3.1222e-08 prot_A0A3F2YAF6 -> ADP + H+ + beta-D-Fructose 6-phosphate | cytoplasm | - | A0A3F2YAF6_DEKBR | -
ATP:D-fructose-6-phosphate 2-phosphotransferase | ATP + beta-D-Fructose 6-phosphate -> ADP + beta-D-fructose 2,6-bisphosphate + H+ | cytoplasm | 2.7.1.105, 3.1.3.46 | A0A3F2XWT5_DEKBR | -
ATP:beta-D-glucose 6-phosphotransferase (No1) | ATP + beta-D-Glucose + 1.8618e-07 prot_A0A3F2YAF6 -> ADP + H+ + beta-D-Glucose 6-phosphate | cytoplasm | - | A0A3F2YAF6_DEKBR | -
alpha-D-Glucose 6-phosphate ketol-isomerase (reversible) | beta-D-Glucose 6-phosphate -> alpha-D-Glucose 6-phosphate | cytoplasm | 5.1.3.15 | A0A3F2Y1Q4_DEKBR | -
alpha-D-Glucose 6-phosphate ketol-isomerase | alpha-D-Glucose 6-phosphate -> beta-D-Glucose 6-phosphate | cytoplasm | 5.1.3.15 | A0A3F2Y1Q4_DEKBR | -
ATP:alpha-D-glucose 6-phosphotransferase (No1) | ATP + alpha-D-Glucose + 1.8618e-07 prot_A0A3F2YAF6 -> ADP + H+ + alpha-D-Glucose 6-phosphate | cytoplasm | - | A0A3F2YAF6_DEKBR | -
ATP:D-glucosamine 6-phosphotransferase (No1) | ATP + D-Glucosamine + 1.8618e-07 prot_A0A3F2YAF6 -> ADP + alpha-D-glucosamine 6-phosphate + H+ | cytoplasm | - | A0A3F2YAF6_DEKBR | -
glucosamine-6-phosphate deaminase | alpha-D-glucosamine 6-phosphate + H2O -> ammonium + D-fructose 6-phosphate | cytoplasm | - | - | -
D-tagatose 6-phosphate 4-epimerase (reversible) | D-fructose 6-phosphate -> D-tagatofuranose 6-phosphate | cytoplasm | - | - | -
D-tagatose 6-phosphate 4-epimerase | D-tagatofuranose 6-phosphate -> D-fructose 6-phosphate | cytoplasm | - | - | -
D-glucosamine 6-phosphate uniport (reversible) | alpha-D-glucosamine 6-phosphate [cytoplasm] -> alpha-D-glucosamine 6-phosphate [extracellular] | several | - | - | -
D-glucosamine 6-phosphate uniport | alpha-D-glucosamine 6-phosphate [extracellular] -> alpha-D-glucosamine 6-phosphate [cytoplasm] | several | - | - | -
ATP:D-fructose 6-phosphotransferase (No1) | ATP + beta-D-Fructose + 1.8618e-07 prot_A0A3F2YAF6 -> ADP + H+ + beta-D-Fructose 6-phosphate | cytoplasm | - | A0A3F2YAF6_DEKBR | -
draw_prot_A4IEX0 | 29.3763 prot_pool -> prot_A4IEX0 | cytoplasm | - | A4IEX0_DEKBR | -
draw_prot_C7FEX7 | 40.1495 prot_pool -> prot_C7FEX7 | cytoplasm | - | nad1 [C7FEX7_DEKBR] | -
draw_prot_C7FEX9 | 53.5995 prot_pool -> prot_C7FEX9 | cytoplasm | - | nad4 [C7FEX9_DEKBR] | -
draw_prot_C7FEY5 | 73.6093 prot_pool -> prot_C7FEY5 | cytoplasm | - | nad5 [C7FEY5_DEKBR] | -
5-methylthioribose-1-phosphate isomerase | S-methyl-5-thio-alpha-D-ribose 1-phosphate -> S-methyl-5-thio-D-ribulose 1-phosphate | cytoplasm | - | Dekkera_bruxellensis@Seq_1861 | -
5-methylthioribose-1-phosphate isomerase (reversible) | S-methyl-5-thio-D-ribulose 1-phosphate -> S-methyl-5-thio-alpha-D-ribose 1-phosphate | cytoplasm | - | Dekkera_bruxellensis@Seq_1861 | -
D-arabinose 1-dehydrogenase (NAD) | D-arabinose + NAD -> D-arabinono-1,4-lactone + H+ + NADH | cytoplasm | 1.1.1.116 | A0A3F2Y770_DEKBR | -
deoxyhypusine synthase, cytosolic/mitochondrial | H2O [cytoplasm] + spermidine [cytoplasm] + ubiquinone-6 [mitochondrion] -> 4-aminobutanal [cytoplasm] + trimethylenediamine [cytoplasm] + ubiquinol-6 [mitochondrion] | several | 2.5.1.46 | A0A3F2XZ50_DEKBR | -
4-aminobutanal transport | 4-aminobutanal [cytoplasm] -> 4-aminobutanal [mitochondrion] | several | - | - | -
4-aminobutanal transport (reversible) | 4-aminobutanal [mitochondrion] -> 4-aminobutanal [cytoplasm] | several | - | - | -
4-aminobutanal:NAD+ 1-oxidoreductase; 4-aminobutyraldehyde:NAD+ oxidoreductase | 4-aminobutanal + H2O + NAD -> gamma-aminobutyrate + 2 H+ + NADH | cytoplasm | 1.2.1.3 | Dekkera_bruxellensis@Seq_3524 | -
geranylgeranyltranstransferase | geranylgeranyl diphosphate + isopentenyl diphosphate -> diphosphate + pentaprenyl diphosphate | cytoplasm | - | - | -
pentaprenyl diphosphate transport | pentaprenyl diphosphate [cytoplasm] -> pentaprenyl diphosphate [mitochondrion] | several | - | - | -
pentaprenyl diphosphate transport (reversible) | pentaprenyl diphosphate [mitochondrion] -> pentaprenyl diphosphate [cytoplasm] | several | - | - | -
glutathione peroxidase, mitochondria | 2 glutathione + hydrogen peroxide -> glutathione disulfide + 2 H2O | mitochondrion | - | A0A3F2XWZ6_DEKBR | -
glutathione peroxidase, mitochondria (reversible) | glutathione disulfide + 2 H2O -> 2 glutathione + hydrogen peroxide | mitochondrion | - | A0A3F2XWZ6_DEKBR | -
spontaneous cis-aconitate(3-) to trans-aconitate | cis-aconitate -> trans-aconitate | mitochondrion | - | - | -
spontaneous cis-aconitate(3-) to trans-aconitate (reversible) | trans-aconitate -> cis-aconitate | mitochondrion | - | - | -
spontaneous cis-aconitate(3-) to trans-aconitate | cis-aconitate -> trans-aconitate | cytoplasm | - | - | -
spontaneous cis-aconitate(3-) to trans-aconitate (reversible) | trans-aconitate -> cis-aconitate | cytoplasm | - | - | -
xanthine phosphoribosyltransferase | 9H-xanthine + PRPP -> diphosphate + xanthosine-5-phosphate | cytoplasm | 2.4.2.- | A0A3F2XXH4_DEKBR | -
3-hydroxyacyl-thioester dehydratase (trans-but-2-enoyl-ACP) | 3-hydroxybutanoyl-ACP -> H2O + trans-but-2-enoyl-ACP | mitochondrion | 4.2.1.- | A0A3F2Y8X7_DEKBR | -
3-hydroxyacyl-thioester dehydratase (trans-but-2-enoyl-ACP) (reversible) | H2O + trans-but-2-enoyl-ACP -> 3-hydroxybutanoyl-ACP | mitochondrion | 4.2.1.- | A0A3F2Y8X7_DEKBR | -
3-hydroxyacyl-thioester dehydratase (trans-hex-2-enoyl-ACP) | 3-hydroxyhexanoyl-ACP -> H2O + trans-hex-2-enoyl-ACP | mitochondrion | 4.2.1.- | A0A3F2Y8X7_DEKBR | -
3-hydroxyacyl-thioester dehydratase (trans-hex-2-enoyl-ACP) (reversible) | H2O + trans-hex-2-enoyl-ACP -> 3-hydroxyhexanoyl-ACP | mitochondrion | 4.2.1.- | A0A3F2Y8X7_DEKBR | -
3-hydroxyacyl-thioester dehydratase (trans-oct-2-enoyl-ACP) | 3-hydroxyoctanoyl-ACP -> H2O + trans-oct-2-enoyl-ACP | mitochondrion | 4.2.1.- | A0A3F2Y8X7_DEKBR | -
3-hydroxyacyl-thioester dehydratase (trans-oct-2-enoyl-ACP) (reversible) | H2O + trans-oct-2-enoyl-ACP -> 3-hydroxyoctanoyl-ACP | mitochondrion | 4.2.1.- | A0A3F2Y8X7_DEKBR | -
fatty-acid--CoA ligase (behenate), ER membrane | CoA + ATP + behenate -> docosanoyl-CoA + AMP + diphosphate | endoplasmic reticulum membrane | - | Dekkera_bruxellensis@Seq_327 | -
fatty-acid--CoA ligase (behenate), ER membrane (reversible) | docosanoyl-CoA + AMP + diphosphate -> CoA + ATP + behenate | endoplasmic reticulum membrane | - | Dekkera_bruxellensis@Seq_327 | -
docosanoyl-CoA transport, cytoplasm-ER membrane (reversible) | docosanoyl-CoA [endoplasmic reticulum membrane] -> docosanoyl-CoA [cytoplasm] | several | - | - | -
docosanoyl-CoA transport, cytoplasm-ER membrane | docosanoyl-CoA [cytoplasm] -> docosanoyl-CoA [endoplasmic reticulum membrane] | several | - | - | -
docosanoyl-CoA transport, lipid particle-cytoplasm (reversible) | docosanoyl-CoA [cytoplasm] -> docosanoyl-CoA [lipid particle] | several | - | - | -
docosanoyl-CoA transport, lipid particle-cytoplasm | docosanoyl-CoA [lipid particle] -> docosanoyl-CoA [cytoplasm] | several | - | - | -
docosanoyl-CoA transport, cell envelope-cytoplasm (reversible) | docosanoyl-CoA [cytoplasm] -> docosanoyl-CoA [cell envelope] | several | - | - | -
docosanoyl-CoA transport, cell envelope-cytoplasm | docosanoyl-CoA [cell envelope] -> docosanoyl-CoA [cytoplasm] | several | - | - | -
fatty-acid--CoA ligase (behenate), lipid particle (reversible) | diphosphate + AMP + docosanoyl-CoA -> CoA + ATP + behenate | lipid particle | - | Dekkera_bruxellensis@Seq_327 | -
fatty-acid--CoA ligase (behenate), lipid particle | CoA + ATP + behenate -> diphosphate + AMP + docosanoyl-CoA | lipid particle | - | Dekkera_bruxellensis@Seq_327 | -
fatty-acid--CoA ligase (lignoceric acid), ER membrane | CoA + ATP + lignoceric acid -> tetracosanoyl-CoA + AMP + diphosphate | endoplasmic reticulum membrane | - | Dekkera_bruxellensis@Seq_327 | -
fatty-acid--CoA ligase (lignoceric acid), ER membrane (reversible) | tetracosanoyl-CoA + AMP + diphosphate -> CoA + ATP + lignoceric acid | endoplasmic reticulum membrane | - | Dekkera_bruxellensis@Seq_327 | -
lignoceric acid transport, ER membrane-lipid particle | lignoceric acid [endoplasmic reticulum membrane] -> lignoceric acid [lipid particle] | several | - | - | -
fatty-acid--CoA ligase (lignoceric acid), lipid particle | CoA + ATP + lignoceric acid -> diphosphate + AMP + tetracosanoyl-CoA | lipid particle | - | Dekkera_bruxellensis@Seq_327 | -
tetracosanoyl-CoA transport, lipid particle-cytoplasm | tetracosanoyl-CoA [lipid particle] -> tetracosanoyl-CoA [cytoplasm] | several | - | - | -
tetracosanoyl-CoA transport | tetracosanoyl-CoA [cytoplasm] -> tetracosanoyl-CoA [endoplasmic reticulum] | several | - | - | -
tetracosanoyl-CoA transport (reversible) | tetracosanoyl-CoA [endoplasmic reticulum] -> tetracosanoyl-CoA [cytoplasm] | several | - | - | -
tetracosanoyl-CoA transport, cytoplasm-ER membrane | tetracosanoyl-CoA [cytoplasm] -> tetracosanoyl-CoA [endoplasmic reticulum membrane] | several | - | - | -
tetracosanoyl-CoA transport, cytoplasm-ER membrane (reversible) | tetracosanoyl-CoA [endoplasmic reticulum membrane] -> tetracosanoyl-CoA [cytoplasm] | several | - | - | -
tetracosanoyl-CoA transport, lipid particle-cytoplasm (reversible) | tetracosanoyl-CoA [cytoplasm] -> tetracosanoyl-CoA [lipid particle] | several | - | - | -
fatty-acid--CoA ligase (lignoceric acid), lipid particle (reversible) | diphosphate + AMP + tetracosanoyl-CoA -> CoA + ATP + lignoceric acid | lipid particle | - | Dekkera_bruxellensis@Seq_327 | -
lignoceric acid transport, ER membrane-lipid particle (reversible) | lignoceric acid [lipid particle] -> lignoceric acid [endoplasmic reticulum membrane] | several | - | - | -
lignoceric acid transport, ER membrane-ER | lignoceric acid [endoplasmic reticulum membrane] -> lignoceric acid [endoplasmic reticulum] | several | - | - | -
lignoceric acid transport, ER membrane-ER (reversible) | lignoceric acid [endoplasmic reticulum] -> lignoceric acid [endoplasmic reticulum membrane] | several | - | - | -
lignoceric acid transport, cell envelope-ER membrane (reversible) | lignoceric acid [endoplasmic reticulum membrane] -> lignoceric acid [cell envelope] | several | - | - | -
lignoceric acid transport, cell envelope-ER membrane | lignoceric acid [cell envelope] -> lignoceric acid [endoplasmic reticulum membrane] | several | - | - | -
tetracosanoyl-CoA transport, cell envelope-cytoplasm (reversible) | tetracosanoyl-CoA [cytoplasm] -> tetracosanoyl-CoA [cell envelope] | several | - | - | -
tetracosanoyl-CoA transport, cell envelope-cytoplasm | tetracosanoyl-CoA [cell envelope] -> tetracosanoyl-CoA [cytoplasm] | several | - | - | -
fatty-acid--CoA ligase (cerotic acid), ER membrane | CoA + ATP + cerotic acid -> hexacosanoyl-CoA + AMP + diphosphate | endoplasmic reticulum membrane | - | Dekkera_bruxellensis@Seq_327 | -
fatty-acid--CoA ligase (cerotic acid), ER membrane (reversible) | hexacosanoyl-CoA + AMP + diphosphate -> CoA + ATP + cerotic acid | endoplasmic reticulum membrane | - | Dekkera_bruxellensis@Seq_327 | -
cerotic acid transport, ER membrane-lipid particle | cerotic acid [endoplasmic reticulum membrane] -> cerotic acid [lipid particle] | several | - | - | -
fatty-acid--CoA ligase (cerotic acid), lipid particle | CoA + ATP + cerotic acid -> diphosphate + AMP + hexacosanoyl-CoA | lipid particle | - | Dekkera_bruxellensis@Seq_327 | -
hexacosanoyl-CoA transport, lipid particle-cytoplasm | hexacosanoyl-CoA [lipid particle] -> hexacosanoyl-CoA [cytoplasm] | several | - | - | -
hexacosanoyl-CoA transport | hexacosanoyl-CoA [cytoplasm] -> hexacosanoyl-CoA [endoplasmic reticulum] | several | - | - | -
hexacosanoyl-CoA transport (reversible) | hexacosanoyl-CoA [endoplasmic reticulum] -> hexacosanoyl-CoA [cytoplasm] | several | - | - | -
hexacosanoyl-CoA transport, cytoplasm-ER membrane | hexacosanoyl-CoA [cytoplasm] -> hexacosanoyl-CoA [endoplasmic reticulum membrane] | several | - | - | -
hexacosanoyl-CoA transport, cytoplasm-ER membrane (reversible) | hexacosanoyl-CoA [endoplasmic reticulum membrane] -> hexacosanoyl-CoA [cytoplasm] | several | - | - | -
hexacosanoyl-CoA transport, lipid particle-cytoplasm (reversible) | hexacosanoyl-CoA [cytoplasm] -> hexacosanoyl-CoA [lipid particle] | several | - | - | -
fatty-acid--CoA ligase (cerotic acid), lipid particle (reversible) | diphosphate + AMP + hexacosanoyl-CoA -> CoA + ATP + cerotic acid | lipid particle | - | Dekkera_bruxellensis@Seq_327 | -
cerotic acid transport, ER membrane-lipid particle (reversible) | cerotic acid [lipid particle] -> cerotic acid [endoplasmic reticulum membrane] | several | - | - | -
cerotic acid transport, ER membrane-ER | cerotic acid [endoplasmic reticulum membrane] -> cerotic acid [endoplasmic reticulum] | several | - | - | -
cerotic acid transport, ER membrane-ER (reversible) | cerotic acid [endoplasmic reticulum] -> cerotic acid [endoplasmic reticulum membrane] | several | - | - | -
cerotic acid transport, cell envelope-ER membrane (reversible) | cerotic acid [endoplasmic reticulum membrane] -> cerotic acid [cell envelope] | several | - | - | -
cerotic acid transport, cell envelope-ER membrane | cerotic acid [cell envelope] -> cerotic acid [endoplasmic reticulum membrane] | several | - | - | -
hexacosanoyl-CoA transport, cell envelope-cytoplasm (reversible) | hexacosanoyl-CoA [cytoplasm] -> hexacosanoyl-CoA [cell envelope] | several | - | - | -
hexacosanoyl-CoA transport, cell envelope-cytoplasm | hexacosanoyl-CoA [cell envelope] -> hexacosanoyl-CoA [cytoplasm] | several | - | - | -
lysoPI acyltransferase (1-18:0, 2-16:1), ER membrane | stearoyl-CoA + sn-2-acyl-1-lysophosphatidylinositol (16:1) -> CoA + 1-phosphatidyl-1D-myo-inositol (1-18:0, 2-16:1) | endoplasmic reticulum membrane | 2.3.-.- | A0A3F2Y5G3_DEKBR | -
1-phosphatidyl-1D-myo-inositol (1-18:0, 2-16:1) transport, ER membrane-Golgi membrane | 1-phosphatidyl-1D-myo-inositol (1-18:0, 2-16:1) [endoplasmic reticulum membrane] -> 1-phosphatidyl-1D-myo-inositol (1-18:0, 2-16:1) [Golgi membrane] | several | - | - | -
1-phosphatidyl-1D-myo-inositol (1-18:0, 2-16:1) transport, ER membrane-Golgi membrane (reversible) | 1-phosphatidyl-1D-myo-inositol (1-18:0, 2-16:1) [Golgi membrane] -> 1-phosphatidyl-1D-myo-inositol (1-18:0, 2-16:1) [endoplasmic reticulum membrane] | several | - | - | -
1-phosphatidyl-1D-myo-inositol (1-18:0, 2-16:1) transport, ER membrane-vacuolar membrane | 1-phosphatidyl-1D-myo-inositol (1-18:0, 2-16:1) [endoplasmic reticulum membrane] -> 1-phosphatidyl-1D-myo-inositol (1-18:0, 2-16:1) [vacuolar membrane] | several | - | - | -
1-phosphatidyl-1D-myo-inositol (1-18:0, 2-16:1) transport, ER membrane-vacuolar membrane (reversible) | 1-phosphatidyl-1D-myo-inositol (1-18:0, 2-16:1) [vacuolar membrane] -> 1-phosphatidyl-1D-myo-inositol (1-18:0, 2-16:1) [endoplasmic reticulum membrane] | several | - | - | -
1-phosphatidyl-1D-myo-inositol (1-18:0, 2-16:1) transport, ER membrane-cell envelope | 1-phosphatidyl-1D-myo-inositol (1-18:0, 2-16:1) [endoplasmic reticulum membrane] -> 1-phosphatidyl-1D-myo-inositol (1-18:0, 2-16:1) [cell envelope] | several | - | - | -
1-phosphatidyl-1D-myo-inositol (1-18:0, 2-16:1) transport, ER membrane-cell envelope (reversible) | 1-phosphatidyl-1D-myo-inositol (1-18:0, 2-16:1) [cell envelope] -> 1-phosphatidyl-1D-myo-inositol (1-18:0, 2-16:1) [endoplasmic reticulum membrane] | several | - | - | -
1-phosphatidyl-1D-myo-inositol (1-18:0, 2-16:1) transport, ER membrane-nucleus | 1-phosphatidyl-1D-myo-inositol (1-18:0, 2-16:1) [endoplasmic reticulum membrane] -> 1-phosphatidyl-1D-myo-inositol (1-18:0, 2-16:1) [nucleus] | several | - | - | -
1-phosphatidyl-1D-myo-inositol (1-18:0, 2-16:1) transport, ER membrane-nucleus (reversible) | 1-phosphatidyl-1D-myo-inositol (1-18:0, 2-16:1) [nucleus] -> 1-phosphatidyl-1D-myo-inositol (1-18:0, 2-16:1) [endoplasmic reticulum membrane] | several | - | - | -
lysoPI acyltransferase (1-18:0, 2-16:1), ER membrane (reversible) | CoA + 1-phosphatidyl-1D-myo-inositol (1-18:0, 2-16:1) -> stearoyl-CoA + sn-2-acyl-1-lysophosphatidylinositol (16:1) | endoplasmic reticulum membrane | 2.3.-.- | A0A3F2Y5G3_DEKBR | -
lysoPI acyltransferase (1-18:0, 2-18:1), ER membrane | stearoyl-CoA + sn-2-acyl-1-lysophosphatidylinositol (18:1) -> CoA + 1-phosphatidyl-1D-myo-inositol (1-18:0, 2-18:1) | endoplasmic reticulum membrane | 2.3.-.- | A0A3F2Y5G3_DEKBR | -
1-phosphatidyl-1D-myo-inositol (1-18:0, 2-18:1) transport, ER membrane-Golgi membrane | 1-phosphatidyl-1D-myo-inositol (1-18:0, 2-18:1) [endoplasmic reticulum membrane] -> 1-phosphatidyl-1D-myo-inositol (1-18:0, 2-18:1) [Golgi membrane] | several | - | - | -
1-phosphatidyl-1D-myo-inositol (1-18:0, 2-18:1) transport, ER membrane-Golgi membrane (reversible) | 1-phosphatidyl-1D-myo-inositol (1-18:0, 2-18:1) [Golgi membrane] -> 1-phosphatidyl-1D-myo-inositol (1-18:0, 2-18:1) [endoplasmic reticulum membrane] | several | - | - | -
1-phosphatidyl-1D-myo-inositol (1-18:0, 2-18:1) transport, ER membrane-vacuolar membrane | 1-phosphatidyl-1D-myo-inositol (1-18:0, 2-18:1) [endoplasmic reticulum membrane] -> 1-phosphatidyl-1D-myo-inositol (1-18:0, 2-18:1) [vacuolar membrane] | several | - | - | -
1-phosphatidyl-1D-myo-inositol (1-18:0, 2-18:1) transport, ER membrane-vacuolar membrane (reversible) | 1-phosphatidyl-1D-myo-inositol (1-18:0, 2-18:1) [vacuolar membrane] -> 1-phosphatidyl-1D-myo-inositol (1-18:0, 2-18:1) [endoplasmic reticulum membrane] | several | - | - | -
1-phosphatidyl-1D-myo-inositol (1-18:0, 2-18:1) transport, ER membrane-cell envelope | 1-phosphatidyl-1D-myo-inositol (1-18:0, 2-18:1) [endoplasmic reticulum membrane] -> 1-phosphatidyl-1D-myo-inositol (1-18:0, 2-18:1) [cell envelope] | several | - | - | -
1-phosphatidyl-1D-myo-inositol (1-18:0, 2-18:1) transport, ER membrane-cell envelope (reversible) | 1-phosphatidyl-1D-myo-inositol (1-18:0, 2-18:1) [cell envelope] -> 1-phosphatidyl-1D-myo-inositol (1-18:0, 2-18:1) [endoplasmic reticulum membrane] | several | - | - | -
1-phosphatidyl-1D-myo-inositol (1-18:0, 2-18:1) transport, ER membrane-nucleus | 1-phosphatidyl-1D-myo-inositol (1-18:0, 2-18:1) [endoplasmic reticulum membrane] -> 1-phosphatidyl-1D-myo-inositol (1-18:0, 2-18:1) [nucleus] | several | - | - | -
1-phosphatidyl-1D-myo-inositol (1-18:0, 2-18:1) transport, ER membrane-nucleus (reversible) | 1-phosphatidyl-1D-myo-inositol (1-18:0, 2-18:1) [nucleus] -> 1-phosphatidyl-1D-myo-inositol (1-18:0, 2-18:1) [endoplasmic reticulum membrane] | several | - | - | -
lysoPI acyltransferase (1-18:0, 2-18:1), ER membrane (reversible) | CoA + 1-phosphatidyl-1D-myo-inositol (1-18:0, 2-18:1) -> stearoyl-CoA + sn-2-acyl-1-lysophosphatidylinositol (18:1) | endoplasmic reticulum membrane | 2.3.-.- | A0A3F2Y5G3_DEKBR | -
stearoyl-CoA transport, cytoplasm-ER membrane (reversible) | stearoyl-CoA [endoplasmic reticulum membrane] -> stearoyl-CoA [cytoplasm] | several | - | - | -
stearoyl-CoA transport, cytoplasm-ER membrane | stearoyl-CoA [cytoplasm] -> stearoyl-CoA [endoplasmic reticulum membrane] | several | - | - | -
stearoyl-CoA transport, cytoplasm-lipid particle | stearoyl-CoA [cytoplasm] -> stearoyl-CoA [lipid particle] | several | - | - | -
stearoyl-CoA transport, cytoplasm-lipid particle (reversible) | stearoyl-CoA [lipid particle] -> stearoyl-CoA [cytoplasm] | several | - | - | -
sn-2-acyl-1-lysophosphatidylinositol (18:1) [endoplasmic reticulum membrane] SLIME rxn | sn-2-acyl-1-lysophosphatidylinositol (18:1) [endoplasmic reticulum membrane] -> 0.592621 sn-2-acyl-1-lysophosphatidylinositol backbone [endoplasmic reticulum membrane] + 0.282467 C18:1 chain [cytoplasm] | several | - | - | -
sn-2-acyl-1-lysophosphatidylinositol transport | sn-2-acyl-1-lysophosphatidylinositol backbone [endoplasmic reticulum membrane] -> sn-2-acyl-1-lysophosphatidylinositol backbone [cytoplasm] | several | - | - | -
1-phosphatidyl-1D-myo-inositol (1-18:0, 2-18:1) transport, cytoplasm-ER membrane (reversible) | 1-phosphatidyl-1D-myo-inositol (1-18:0, 2-18:1) [endoplasmic reticulum membrane] -> 1-phosphatidyl-1D-myo-inositol (1-18:0, 2-18:1) [cytoplasm] | several | - | - | -
1-phosphatidyl-1D-myo-inositol (1-18:0, 2-18:1) [cytoplasm] SLIME rxn | 1-phosphatidyl-1D-myo-inositol (1-18:0, 2-18:1) -> 0.865136 1-phosphatidyl-1D-myo-inositol backbone + 0.284483 C18:0 chain + 0.282467 C18:1 chain | cytoplasm | - | - | -
1-phosphatidyl-1D-myo-inositol (1-18:0, 2-18:1) transport, cytoplasm-ER membrane | 1-phosphatidyl-1D-myo-inositol (1-18:0, 2-18:1) [cytoplasm] -> 1-phosphatidyl-1D-myo-inositol (1-18:0, 2-18:1) [endoplasmic reticulum membrane] | several | - | - | -
sn-2-acyl-1-lysophosphatidylinositol (16:1) [endoplasmic reticulum membrane] SLIME rxn | sn-2-acyl-1-lysophosphatidylinositol (16:1) [endoplasmic reticulum membrane] -> 0.564567 sn-2-acyl-1-lysophosphatidylinositol backbone [endoplasmic reticulum membrane] + 0.254413 C16:1 chain [cytoplasm] | several | - | - | -
1-phosphatidyl-1D-myo-inositol (1-18:0, 2-16:1) transport, cytoplasm-ER membrane (reversible) | 1-phosphatidyl-1D-myo-inositol (1-18:0, 2-16:1) [endoplasmic reticulum membrane] -> 1-phosphatidyl-1D-myo-inositol (1-18:0, 2-16:1) [cytoplasm] | several | - | - | -
1-phosphatidyl-1D-myo-inositol (1-18:0, 2-16:1) [cytoplasm] SLIME rxn | 1-phosphatidyl-1D-myo-inositol (1-18:0, 2-16:1) -> 0.837082 1-phosphatidyl-1D-myo-inositol backbone + 0.254413 C16:1 chain + 0.284483 C18:0 chain | cytoplasm | - | - | -
1-phosphatidyl-1D-myo-inositol (1-18:0, 2-16:1) transport, cytoplasm-ER membrane | 1-phosphatidyl-1D-myo-inositol (1-18:0, 2-16:1) [cytoplasm] -> 1-phosphatidyl-1D-myo-inositol (1-18:0, 2-16:1) [endoplasmic reticulum membrane] | several | - | - | -
PI 3,5-P2 phosphatase (1-16:0, 2-16:1), vacuolar membrane | H2O + 1-phosphatidyl-1D-myo-inositol 3,5-bisphosphate (1-16:0, 2-16:1) -> phosphate + 1-phosphatidyl-1D-myo-inositol 3-phosphate (1-16:0, 2-16:1) | vacuolar membrane | 3.1.3.- | A0A3F2Y3A0_DEKBR and Dekkera_bruxellensis@Seq_4661 | -
1-phosphatidyl-1D-myo-inositol 3-phosphate (1-16:0, 2-16:1) transport, vacuolar membrane-ER membrane | 1-phosphatidyl-1D-myo-inositol 3-phosphate (1-16:0, 2-16:1) [vacuolar membrane] -> 1-phosphatidyl-1D-myo-inositol 3-phosphate (1-16:0, 2-16:1) [endoplasmic reticulum membrane] | several | - | - | -
1-phosphatidyl-1D-myo-inositol 3-phosphate (1-16:0, 2-16:1) transport, vacuolar membrane-ER membrane (reversible) | 1-phosphatidyl-1D-myo-inositol 3-phosphate (1-16:0, 2-16:1) [endoplasmic reticulum membrane] -> 1-phosphatidyl-1D-myo-inositol 3-phosphate (1-16:0, 2-16:1) [vacuolar membrane] | several | - | - | -
1-phosphatidyl-1D-myo-inositol 3-phosphate (1-16:0, 2-16:1) transport, vacuolar membrane-Golgi membrane | 1-phosphatidyl-1D-myo-inositol 3-phosphate (1-16:0, 2-16:1) [vacuolar membrane] -> 1-phosphatidyl-1D-myo-inositol 3-phosphate (1-16:0, 2-16:1) [Golgi membrane] | several | - | - | -
1-phosphatidyl-1D-myo-inositol 3-phosphate (1-16:0, 2-16:1) transport, vacuolar membrane-Golgi membrane (reversible) | 1-phosphatidyl-1D-myo-inositol 3-phosphate (1-16:0, 2-16:1) [Golgi membrane] -> 1-phosphatidyl-1D-myo-inositol 3-phosphate (1-16:0, 2-16:1) [vacuolar membrane] | several | - | - | -
PI 3,5-P2 phosphatase (1-16:1, 2-16:1), vacuolar membrane | H2O + 1-phosphatidyl-1D-myo-inositol 3,5-bisphosphate (1-16:1, 2-16:1) -> phosphate + 1-phosphatidyl-1D-myo-inositol 3-phosphate (1-16:1, 2-16:1) | vacuolar membrane | 3.1.3.- | A0A3F2Y3A0_DEKBR and Dekkera_bruxellensis@Seq_4661 | -
1-phosphatidyl-1D-myo-inositol 3-phosphate (1-16:1, 2-16:1) transport, vacuolar membrane-ER membrane | 1-phosphatidyl-1D-myo-inositol 3-phosphate (1-16:1, 2-16:1) [vacuolar membrane] -> 1-phosphatidyl-1D-myo-inositol 3-phosphate (1-16:1, 2-16:1) [endoplasmic reticulum membrane] | several | - | - | -
1-phosphatidyl-1D-myo-inositol 3-phosphate (1-16:1, 2-16:1) transport, vacuolar membrane-ER membrane (reversible) | 1-phosphatidyl-1D-myo-inositol 3-phosphate (1-16:1, 2-16:1) [endoplasmic reticulum membrane] -> 1-phosphatidyl-1D-myo-inositol 3-phosphate (1-16:1, 2-16:1) [vacuolar membrane] | several | - | - | -
1-phosphatidyl-1D-myo-inositol 3-phosphate (1-16:1, 2-16:1) transport, vacuolar membrane-Golgi membrane | 1-phosphatidyl-1D-myo-inositol 3-phosphate (1-16:1, 2-16:1) [vacuolar membrane] -> 1-phosphatidyl-1D-myo-inositol 3-phosphate (1-16:1, 2-16:1) [Golgi membrane] | several | - | - | -
1-phosphatidyl-1D-myo-inositol 3-phosphate (1-16:1, 2-16:1) transport, vacuolar membrane-Golgi membrane (reversible) | 1-phosphatidyl-1D-myo-inositol 3-phosphate (1-16:1, 2-16:1) [Golgi membrane] -> 1-phosphatidyl-1D-myo-inositol 3-phosphate (1-16:1, 2-16:1) [vacuolar membrane] | several | - | - | -
PI 3,5-P2 phosphatase (1-18:0, 2-16:1), vacuolar membrane | H2O + 1-phosphatidyl-1D-myo-inositol 3,5-bisphosphate (1-18:0, 2-16:1) -> phosphate + 1-phosphatidyl-1D-myo-inositol 3-phosphate (1-18:0, 2-16:1) | vacuolar membrane | 3.1.3.- | A0A3F2Y3A0_DEKBR and Dekkera_bruxellensis@Seq_4661 | -
1-phosphatidyl-1D-myo-inositol 3-phosphate (1-18:0, 2-16:1) transport, vacuolar membrane-ER membrane | 1-phosphatidyl-1D-myo-inositol 3-phosphate (1-18:0, 2-16:1) [vacuolar membrane] -> 1-phosphatidyl-1D-myo-inositol 3-phosphate (1-18:0, 2-16:1) [endoplasmic reticulum membrane] | several | - | - | -
1-phosphatidyl-1D-myo-inositol 3-phosphate (1-18:0, 2-16:1) transport, vacuolar membrane-ER membrane (reversible) | 1-phosphatidyl-1D-myo-inositol 3-phosphate (1-18:0, 2-16:1) [endoplasmic reticulum membrane] -> 1-phosphatidyl-1D-myo-inositol 3-phosphate (1-18:0, 2-16:1) [vacuolar membrane] | several | - | - | -
1-phosphatidyl-1D-myo-inositol 3-phosphate (1-18:0, 2-16:1) transport, vacuolar membrane-Golgi membrane | 1-phosphatidyl-1D-myo-inositol 3-phosphate (1-18:0, 2-16:1) [vacuolar membrane] -> 1-phosphatidyl-1D-myo-inositol 3-phosphate (1-18:0, 2-16:1) [Golgi membrane] | several | - | - | -
1-phosphatidyl-1D-myo-inositol 3-phosphate (1-18:0, 2-16:1) transport, vacuolar membrane-Golgi membrane (reversible) | 1-phosphatidyl-1D-myo-inositol 3-phosphate (1-18:0, 2-16:1) [Golgi membrane] -> 1-phosphatidyl-1D-myo-inositol 3-phosphate (1-18:0, 2-16:1) [vacuolar membrane] | several | - | - | -
PI 3,5-P2 phosphatase (1-18:1, 2-16:1), vacuolar membrane | H2O + 1-phosphatidyl-1D-myo-inositol 3,5-bisphosphate (1-18:1, 2-16:1) -> phosphate + 1-phosphatidyl-1D-myo-inositol 3-phosphate (1-18:1, 2-16:1) | vacuolar membrane | 3.1.3.- | A0A3F2Y3A0_DEKBR and Dekkera_bruxellensis@Seq_4661 | -
1-phosphatidyl-1D-myo-inositol 3-phosphate (1-18:1, 2-16:1) transport, vacuolar membrane-ER membrane | 1-phosphatidyl-1D-myo-inositol 3-phosphate (1-18:1, 2-16:1) [vacuolar membrane] -> 1-phosphatidyl-1D-myo-inositol 3-phosphate (1-18:1, 2-16:1) [endoplasmic reticulum membrane] | several | - | - | -
1-phosphatidyl-1D-myo-inositol 3-phosphate (1-18:1, 2-16:1) transport, vacuolar membrane-ER membrane (reversible) | 1-phosphatidyl-1D-myo-inositol 3-phosphate (1-18:1, 2-16:1) [endoplasmic reticulum membrane] -> 1-phosphatidyl-1D-myo-inositol 3-phosphate (1-18:1, 2-16:1) [vacuolar membrane] | several | - | - | -
1-phosphatidyl-1D-myo-inositol 3-phosphate (1-18:1, 2-16:1) transport, vacuolar membrane-Golgi membrane | 1-phosphatidyl-1D-myo-inositol 3-phosphate (1-18:1, 2-16:1) [vacuolar membrane] -> 1-phosphatidyl-1D-myo-inositol 3-phosphate (1-18:1, 2-16:1) [Golgi membrane] | several | - | - | -
1-phosphatidyl-1D-myo-inositol 3-phosphate (1-18:1, 2-16:1) transport, vacuolar membrane-Golgi membrane (reversible) | 1-phosphatidyl-1D-myo-inositol 3-phosphate (1-18:1, 2-16:1) [Golgi membrane] -> 1-phosphatidyl-1D-myo-inositol 3-phosphate (1-18:1, 2-16:1) [vacuolar membrane] | several | - | - | -
PI 3,5-P2 phosphatase (1-16:0, 2-18:1), vacuolar membrane | H2O + 1-phosphatidyl-1D-myo-inositol 3,5-bisphosphate (1-16:0, 2-18:1) -> phosphate + 1-phosphatidyl-1D-myo-inositol 3-phosphate (1-16:0, 2-18:1) | vacuolar membrane | 3.1.3.- | A0A3F2Y3A0_DEKBR and Dekkera_bruxellensis@Seq_4661 | -
1-phosphatidyl-1D-myo-inositol 3-phosphate (1-16:0, 2-18:1) transport, vacuolar membrane-ER membrane | 1-phosphatidyl-1D-myo-inositol 3-phosphate (1-16:0, 2-18:1) [vacuolar membrane] -> 1-phosphatidyl-1D-myo-inositol 3-phosphate (1-16:0, 2-18:1) [endoplasmic reticulum membrane] | several | - | - | -
1-phosphatidyl-1D-myo-inositol 3-phosphate (1-16:0, 2-18:1) transport, vacuolar membrane-ER membrane (reversible) | 1-phosphatidyl-1D-myo-inositol 3-phosphate (1-16:0, 2-18:1) [endoplasmic reticulum membrane] -> 1-phosphatidyl-1D-myo-inositol 3-phosphate (1-16:0, 2-18:1) [vacuolar membrane] | several | - | - | -
1-phosphatidyl-1D-myo-inositol 3-phosphate (1-16:0, 2-18:1) transport, vacuolar membrane-Golgi membrane | 1-phosphatidyl-1D-myo-inositol 3-phosphate (1-16:0, 2-18:1) [vacuolar membrane] -> 1-phosphatidyl-1D-myo-inositol 3-phosphate (1-16:0, 2-18:1) [Golgi membrane] | several | - | - | -
1-phosphatidyl-1D-myo-inositol 3-phosphate (1-16:0, 2-18:1) transport, vacuolar membrane-Golgi membrane (reversible) | 1-phosphatidyl-1D-myo-inositol 3-phosphate (1-16:0, 2-18:1) [Golgi membrane] -> 1-phosphatidyl-1D-myo-inositol 3-phosphate (1-16:0, 2-18:1) [vacuolar membrane] | several | - | - | -
PI 3,5-P2 phosphatase (1-16:1, 2-18:1), vacuolar membrane | H2O + 1-phosphatidyl-1D-myo-inositol 3,5-bisphosphate (1-16:1, 2-18:1) -> phosphate + 1-phosphatidyl-1D-myo-inositol 3-phosphate (1-16:1, 2-18:1) | vacuolar membrane | 3.1.3.- | A0A3F2Y3A0_DEKBR and Dekkera_bruxellensis@Seq_4661 | -
1-phosphatidyl-1D-myo-inositol 3-phosphate (1-16:1, 2-18:1) transport, vacuolar membrane-ER membrane | 1-phosphatidyl-1D-myo-inositol 3-phosphate (1-16:1, 2-18:1) [vacuolar membrane] -> 1-phosphatidyl-1D-myo-inositol 3-phosphate (1-16:1, 2-18:1) [endoplasmic reticulum membrane] | several | - | - | -
1-phosphatidyl-1D-myo-inositol 3-phosphate (1-16:1, 2-18:1) transport, vacuolar membrane-ER membrane (reversible) | 1-phosphatidyl-1D-myo-inositol 3-phosphate (1-16:1, 2-18:1) [endoplasmic reticulum membrane] -> 1-phosphatidyl-1D-myo-inositol 3-phosphate (1-16:1, 2-18:1) [vacuolar membrane] | several | - | - | -
1-phosphatidyl-1D-myo-inositol 3-phosphate (1-16:1, 2-18:1) transport, vacuolar membrane-Golgi membrane | 1-phosphatidyl-1D-myo-inositol 3-phosphate (1-16:1, 2-18:1) [vacuolar membrane] -> 1-phosphatidyl-1D-myo-inositol 3-phosphate (1-16:1, 2-18:1) [Golgi membrane] | several | - | - | -
1-phosphatidyl-1D-myo-inositol 3-phosphate (1-16:1, 2-18:1) transport, vacuolar membrane-Golgi membrane (reversible) | 1-phosphatidyl-1D-myo-inositol 3-phosphate (1-16:1, 2-18:1) [Golgi membrane] -> 1-phosphatidyl-1D-myo-inositol 3-phosphate (1-16:1, 2-18:1) [vacuolar membrane] | several | - | - | -